Organism: Acinetobacter bereziniae LMG 1003 = CIP 70.12. Proteins placed by automatic annotation (unreviewed entries).

Member: aconitate hydratase (EC 4.2.1.3); 2-methylisocitrate dehydratase (EC 4.2.1.99). Genes: F938_00619 (N9DQA0)
  citrate = D-threo-isocitrate [RHEA:10336]
  (2S,3R)-3-hydroxybutane-1,2,3-tricarboxylate = 2-methyl-cis-aconitate + H2O [RHEA:17941]
Member: methylisocitrate lyase (EC 4.1.3.30). Genes: prpB (F938_00522, N9F811)
  (2S,3R)-3-hydroxybutane-1,2,3-tricarboxylate = pyruvate + succinate [RHEA:16809]

Pathway: propanoate degradation (organic acid metabolism) in Acinetobacter bereziniae LMG 1003 = CIP 70.12.
